3-dehydroquinate biosynthesis I

Organism: Solanum lycopersicum
Source: TomatoCyc table of 20230103 (computationally predicted pathway/genome database)

Identifier: PWY-6164
Pathway class: 3-Dehydroquinate Biosynthesis
Part of: chorismate biosynthesis I
Linked pathways: D-erythrose 4-phosphate -> pentose phosphate pathway (non-oxidative branch) I; 3-dehydroquinate -> chorismate biosynthesis from 3-dehydroquinate; phosphoenolpyruvate -> Glycolysis
Evidence in the reference record: experimental

Summary (from the reference record of this pathway):
Chorismate is an intermediate in the synthesis of three amino acids: L-phenylalanine, L-tyrosine and L-tryptophan. In addition it is a precursor of folic acid, ubiquinone, menaquinone, and enterochelin [PMID 4200844]. Chorismate is synthesized from 3-dehydroquinate, which can be synthesized in different pathways in different organisms. In this pathway, which describes 3-dehydroquinate biosynthesis in bacteria, it is synthesized from the common central metabolism intermediate D-erythrose 4-phosphate in two steps. The pathway describes the first part of the shikimate pathway (see chorismate biosynthesis I), and is found in prokaryotes (mostly bacteria) and several eukaryotes, including ascomycete fungi, apicomplexans, plants and algae [PMID 16963634]. In Escherichia coli, the first reaction in the pathway is catalyzed by three separate enzymes, each of which is subject to feedback inhibition by one of the three amino acids that are synthesized from chorismate - L-phenylalanine, L-tyrosine and L-tryptophan. The enzyme subject to regulation by tryptophan (encoded by aroH) cannot be inhibited more than 60 percent, ensuring that sufficient enzymatic activity is present to permit synthesis of the other four metabolites synthesized from chorismate even in the presence of all three amino acids.

Reactions in order:
1. phosphoenolpyruvate + D-erythrose 4-phosphate + H2O => 3-deoxy-D-arabino-heptulosonate 7-phosphate + phosphate (EC 2.5.1.54; DAHPSYN-RXN)
   enzyme: 3-deoxy-7-phosphoheptulonate synthase, encoded by Solyc01g105380.2, Solyc01g105383.1, Solyc01g105420.4, Solyc04g074480.3, Solyc11g009080.2
2. 3-deoxy-D-arabino-heptulosonate 7-phosphate => 3-dehydroquinate + phosphate (EC 4.2.3.4; 3-DEHYDROQUINATE-SYNTHASE-RXN)
   enzyme: 3-dehydroquinate synthase, encoded by Solyc02g083590.3

Genes (6): Solyc01g105380, Solyc01g105383, Solyc01g105420, Solyc04g074480, Solyc11g009080, DHQS
